Protein homeostasis > proteolysis > aspartic-type peptidase activities
Lactuca sativa, MapMan bin assignment (PLAZA 5.0)

Identifier: 19.4.3
Parent bin: Protein homeostasis > proteolysis
Child terms with annotated genes: Protein homeostasis > proteolysis > aspartic-type peptidase activities > A1-class protease (Pepsin) (92)

Protein homeostasis > proteolysis > aspartic-type peptidase activities > A1-class protease (Pepsin) (92):
Lsat_1_v5_gn_4_61441 Lsat_1_v5_gn_7_68021 Lsat_1_v5_gn_3_61320 Lsat_1_v5_gn_3_112100 Lsat_1_v5_gn_1_104861 Lsat_1_v5_gn_9_69901 Lsat_1_v5_gn_1_61380 Lsat_1_v5_gn_8_71800 Lsat_1_v5_gn_8_560 Lsat_1_v5_gn_5_75081 Lsat_1_v5_gn_1_104801 Lsat_1_v5_gn_2_84641 Lsat_1_v5_gn_1_115840 Lsat_1_v5_gn_5_75101 Lsat_1_v5_gn_3_980 Lsat_1_v5_gn_0_1981 Lsat_1_v5_gn_8_110081 Lsat_1_v5_gn_4_52420 Lsat_1_v5_gn_3_43301 Lsat_1_v5_gn_9_69981 Lsat_1_v5_gn_8_71700 Lsat_1_v5_gn_1_52760 Lsat_1_v5_gn_1_90040 Lsat_1_v5_gn_4_61261 Lsat_1_v5_gn_1_61401
Lsat_1_v5_gn_4_59160 Lsat_1_v5_gn_9_82301 Lsat_1_v5_gn_4_144080 Lsat_1_v5_gn_6_28220 Lsat_1_v5_gn_5_77140 Lsat_1_v5_gn_5_77180 Lsat_1_v5_gn_4_136181 Lsat_1_v5_gn_1_104341 Lsat_1_v5_gn_8_71860 Lsat_1_v5_gn_3_35341 Lsat_1_v5_gn_1_103920 Lsat_1_v5_gn_0_18421 Lsat_1_v5_gn_0_1880 Lsat_1_v5_gn_9_65040 Lsat_1_v5_gn_9_68220 Lsat_1_v5_gn_3_61340 Lsat_1_v5_gn_7_31721 Lsat_1_v5_gn_1_85580 Lsat_1_v5_gn_3_140680 Lsat_1_v5_gn_1_104821 Lsat_1_v5_gn_2_68440 Lsat_1_v5_gn_2_17500 Lsat_1_v5_gn_1_129521 Lsat_1_v5_gn_4_162321 Lsat_1_v5_gn_4_144520
Lsat_1_v5_gn_2_55601 Lsat_1_v5_gn_8_161920 Lsat_1_v5_gn_8_42980 Lsat_1_v5_gn_1_69501 Lsat_1_v5_gn_5_9040 Lsat_1_v5_gn_2_4420 Lsat_1_v5_gn_2_37681 Lsat_1_v5_gn_2_98981 Lsat_1_v5_gn_1_103840 Lsat_1_v5_gn_4_141761 Lsat_1_v5_gn_6_106100 Lsat_1_v5_gn_3_35301 Lsat_1_v5_gn_6_57180 Lsat_1_v5_gn_3_71480 Lsat_1_v5_gn_2_25300 Lsat_1_v5_gn_8_71760 Lsat_1_v5_gn_9_107000 Lsat_1_v5_gn_2_28400 Lsat_1_v5_gn_8_38360 Lsat_1_v5_gn_0_2320 Lsat_1_v5_gn_8_620 Lsat_1_v5_gn_9_4161 Lsat_1_v5_gn_2_12101 Lsat_1_v5_gn_4_97000 Lsat_1_v5_gn_2_118260
Lsat_1_v5_gn_1_104881 Lsat_1_v5_gn_3_112240 Lsat_1_v5_gn_4_61141 Lsat_1_v5_gn_2_55360 Lsat_1_v5_gn_9_69841 Lsat_1_v5_gn_8_56181 Lsat_1_v5_gn_1_104781 Lsat_1_v5_gn_9_43240 Lsat_1_v5_gn_5_75180 Lsat_1_v5_gn_8_56120 Lsat_1_v5_gn_6_42521 Lsat_1_v5_gn_1_104761 Lsat_1_v5_gn_2_84581 Lsat_1_v5_gn_2_12201 Lsat_1_v5_gn_9_76100 Lsat_1_v5_gn_4_18921 Lsat_1_v5_gn_7_91320
